Organism: Erythranthe guttata. PlantSEED functional roles with their genes and reactions; genes were assigned by protein similarity to curated Arabidopsis enzymes.

Hexokinase (EC 2.7.1.1)
  genes: Migut.D00635.1, Migut.D00988.1, Migut.I00956.1, Migut.J01098.1
  ATP + beta-D-Glucose <=> ADP + H+ + beta-D-Glucose 6-phosphate
  ATP + MANNOSE <=> ADP + H+ + D-mannose-6-phosphate
  ATP + alpha-D-Galactose <=> ADP + H+ + D-Galactose 1-phosphate
  ATP + alpha-D-Glucose <=> ADP + H+ + alpha-D-Glucose 6-phosphate
  ATP + beta-D-Fructose <=> ADP + H+ + beta-D-Fructose 6-phosphate
Alpha,alpha-trehalose-phosphate synthase [UDP-forming] (EC 2.4.1.15)
  genes: Migut.E00153.1, Migut.L01427.1, Migut.K00268.1, Migut.J01432.1, Migut.E00783.1, Migut.H02136.1, Migut.M00239.1, Migut.E00494.1, Migut.H02026.1, Migut.M00981.1, Migut.M00691.1
  UDP-glucose + alpha-D-Glucose 6-phosphate <=> UDP + H+ + Trehalose 6-phosphate
Trehalose-6-phosphate phosphatase (EC 3.1.3.12)
  genes: Migut.E00153.1, Migut.L01427.1, Migut.K00268.1, Migut.J01432.1, Migut.E00783.1, Migut.H02136.1, Migut.M00239.1, Migut.E00494.1, Migut.L00109.1, Migut.H02370.1, Migut.C00011.1, Migut.F00468.1, Migut.A00807.1, Migut.E01673.1, Migut.F00235.1, Migut.N02911.1
  H2O + Trehalose 6-phosphate <=> Phosphate + TRHL
Trehalase (EC 3.2.1.28)
  genes: Migut.I01165.1
  H2O + TRHL <=> 2 beta-D-Glucose

PlantSEED subsystem: Trehalose  metabolism.
Class: Carbohydrates
MetaCyc pathways covered: trehalose degradation II (cytosolic); trehalose biosynthesis I